MapMan bin: RNA biosynthesis > transcriptional activation > CSD (cold shock) transcription factor
Species: Arabidopsis thaliana
Database: MapMan bin assignment (Mercator4 X4, Ensembl Plants 39)
Identifier: 15.7.41
Parent bin: RNA biosynthesis > transcriptional activation

Genes assigned to this bin (4):
CSDP1, CSP3, GRP2, GRP2B
